# Bacterial secretion system - Ligilactobacillus salivarius CECT 5713
KEGG pathway lsi03070
Organism: Ligilactobacillus salivarius CECT 5713 (Prokaryotes > Bacteria > Bacilli > Ligilactobacillus)
The steps and any description are KEGG's general ones. This genome's genes are matched to them by orthology.
Class: Environmental Information Processing > Membrane transport

## Genes
HN6_01186: Protein translocase subunit [K03076]
yidC (HN6_00480): 60 kDa inner membrane protein [K03217]
yidC (HN6_01474): 60 kDa inner membrane protein [K03217]
secA (HN6_00986): Protein translocase subunit secA [K03070; EC 7.4.2.8]
ftsY (HN6_00557): Cell division protein [K03110]
ffh (HN6_00558): Signal recognition particle protein [K03106; EC 3.6.5.4]
